Organism: Paenibacillus bovis. Proteins placed by automatic annotation (unreviewed entries).

Sub-pathway: (R)-pantoate from 3-methyl-2-oxobutanoate
Step 1 of 2: 3-methyl-2-oxobutanoate hydroxymethyltransferase (EC 2.1.2.11). Genes: panB (AR543_16345, A0A172ZJV2)
  (6R)-5,10-methylene-5,6,7,8-tetrahydrofolate + 3-methyl-2-oxobutanoate + H2O = 2-dehydropantoate + (6S)-5,6,7,8-tetrahydrofolate [RHEA:11824]
Step 2 of 2: 2-dehydropantoate 2-reductase (EC 1.1.1.169). Genes: AR543_07800 (A0A172ZF58), AR543_17960 (A0A172ZKC0)
  (R)-pantoate + NADP(+) = 2-dehydropantoate + NADPH + H(+) [RHEA:16233]

Sub-pathway: beta-alanine from L-aspartate
Step 1 of 1: aspartate 1-decarboxylase (EC 4.1.1.11). Genes: panD (AR543_16335, A0A172ZIK2)
  L-aspartate + H(+) = beta-alanine + CO2 [RHEA:19497]

Sub-pathway: (R)-pantothenate from (R)-pantoate and beta-alanine
Step 1 of 1: pantoate--beta-alanine ligase (AMP-forming) (EC 6.3.2.1). Genes: panC (AR543_16340, A0A172ZIR0)
  (R)-pantoate + beta-alanine + ATP = (R)-pantothenate + AMP + diphosphate + H(+) [RHEA:10912]

Pathway: (R)-pantothenate biosynthesis (cofactor biosynthesis) in Paenibacillus bovis.
